Molybdopterin biosynthesis in Tropicibacter oceani YMD87

Genome GCF_029958925.1 (Alphaproteobacteria); 12 of 12 orthologous groups present.

- ModA, ABC-type molybdate transport system, periplasmic component (COG0725): QF118_RS04235 (WP_282302401.1, 236 aa)
- ModB, ABC-type molybdate transport system, permease component (COG4149): QF118_RS04240 (WP_282301403.1, 230 aa)
- ModC, ABC-type molybdate transport system, ATPase component (COG4148): QF118_RS04245 (WP_282301404.1, 360 aa)
- MoaA, GTP 3',8-cyclase MoaA (COG2896; EC 4.1.99.22): QF118_RS11335 (WP_282299171.1, 335 aa)
  GTP + AH2 + S-adenosyl-L-methionine = (8S)-3',8-cyclo-7,8-dihydroguanosine 5'-triphosphate + 5'-deoxyadenosine + L-methionine + A + H(+)
- MoaC, Molybdenum cofactor biosynthesis enzyme MoaC (COG0315; EC 4.6.1.17): QF118_RS14600 (WP_282299771.1, 158 aa)
  (8S)-3',8-cyclo-7,8-dihydroguanosine 5'-triphosphate = cyclic pyranopterin phosphate + diphosphate
- MoaE, Molybdopterin synthase catalytic subunit MoaE (COG0314; EC 2.8.1.12): QF118_RS05120 (WP_282301568.1, 147 aa)
  2 [molybdopterin-synthase sulfur-carrier protein]-C-terminal-Gly-aminoethanethioate + cyclic pyranopterin phosphate + H2O = molybdopterin + 2 [molybdopterin-synthase sulfur-carrier protein]-C-terminal Gly-Gly + 2 H(+)
- MoaD, Molybdopterin synthase sulfur carrier subunit MoaD (COG1977; EC 2.8.1.12): QF118_RS05125 (WP_282301569.1, 81 aa)
  2 [molybdopterin-synthase sulfur-carrier protein]-C-terminal-Gly-aminoethanethioate + cyclic pyranopterin phosphate + H2O = molybdopterin + 2 [molybdopterin-synthase sulfur-carrier protein]-C-terminal Gly-Gly + 2 H(+)
- MobA, Molybdopterin-guanine dinucleotide biosynthesis protein A (COG0746; EC 2.7.7.77): QF118_RS04575 (WP_282301469.1, 209 aa)
  Mo-molybdopterin + GTP + H(+) = Mo-molybdopterin guanine dinucleotide + diphosphate
- MobB, Molybdopterin-guanine dinucleotide biosynthesis adapter protein (COG1763): QF118_RS04580 (WP_282301470.1, 163 aa)
- ThiF, Molybdopterin biosynthesis adenylyltransferase (COG0476; EC 2.7.7.80): QF118_RS07505 (WP_282302004.1, 345 aa)
  [molybdopterin-synthase sulfur-carrier protein]-C-terminal Gly-Gly + ATP + H(+) = [molybdopterin-synthase sulfur-carrier protein]-C-terminal Gly-Gly-AMP + diphosphate
- MoeA, Molybdopterin Mo-transferase (COG0303; EC 2.10.1.1): QF118_RS04585 (WP_282302403.1, 688 aa), QF118_RS11725 (WP_282299241.1, 331 aa), QF118_RS14605 (WP_282299772.1, 388 aa), QF118_RS17230 (WP_282300269.1, 423 aa)
  adenylyl-molybdopterin + molybdate = Mo-molybdopterin + AMP + H(+)
- MoaB, Molybdopterin adenylyltransferase MoaB/MogA (COG0521; EC 2.7.7.75): QF118_RS04485 (WP_282301451.1, 180 aa)
  molybdopterin + ATP + H(+) = adenylyl-molybdopterin + diphosphate
